# Aerococcus mictus UMB0267

Carbohydrate-active enzymes of this genome, by CAZy family (locus or protein name [GenBank protein]).
Taxonomy ID: 2976810
Lineage: cellular organisms; Bacteria; Bacillati; Bacillota; Bacilli; Lactobacillales; Aerococcaceae; Aerococcus
Glycoside Hydrolases (GH) in 14 proteins; GlycosylTransferases (GT) in 30 proteins; Carbohydrate Esterases (CE) in 3 proteins; Carbohydrate-Binding Modules (CBM) in 10 proteins

GH2
  DBT37_0001165 (UidA) [WXI68099.1]
GH13
  DBT37_0003470 [WXI68518.1]
  DBT37_0001925 [WXI68246.1]
  DBT37_0004725 [WXI67019.1]
GH32
  DBT37_0003115 [WXI68449.1]
GH73
  DBT37_0008275 [WXI67670.1]
  DBT37_0000420 [WXI67954.1]
  DBT37_0006100 [WXI67282.1]
  DBT37_0006070 [WXI67276.1]
GH73+CBM50+CBM50+CBM50+CBM50+CBM50
  DBT37_0007235 [WXI67471.1]
GH77
  DBT37_0003290 (MalQ) [WXI68483.1]
GH170
  DBT37_0001465 [WXI68157.1]
GT2
  DBT37_0000175 [WXI67915.1]
  DBT37_0002420 [WXI68329.1]
  DBT37_0003745 [WXI68570.1]
  DBT37_0004150 [WXI68649.1]
  DBT37_0008045 [WXI67626.1]
  DBT37_0008055 [WXI67627.1]
  DBT37_0008065 [WXI67629.1]
  DBT37_0008060 [WXI67628.1]
GT2+GTnc
  DBT37_0003740 [WXI68569.1]
GT4
  DBT37_0007000 [WXI67425.1]
  DBT37_0003720 (GtfA) [WXI68565.1]
  DBT37_0009085 [WXI67829.1]
  DBT37_0004155 [WXI68650.1]
  DBT37_0000845 [WXI68036.1]
GT5
  DBT37_0005550 (GlgA) [WXI68739.1]
GT8
  DBT37_0003170 [WXI68460.1]
  DBT37_0003725 (GtfB) [WXI68566.1]
GT28
  DBT37_0006890 (MurG) [WXI67403.1]
GT35
  DBT37_0001065 [WXI68080.1]
GT51
  DBT37_0005845 [WXI67234.1]
  DBT37_0003410 [WXI68506.1]
  DBT37_0003145 [WXI68455.1]
GT111
  DBT37_0004145 [WXI68648.1]
GT113+GT8+GT101
  DBT37_0003735 [WXI68568.1]
GT119
  DBT37_0007705 [WXI67559.1]
  DBT37_0004300 [WXI68677.1]
GTnc
  DBT37_0008080 [WXI67632.1]
CE4
  DBT37_0008090 [WXI67634.1]
  DBT37_0008040 [WXI67625.1]
CE9
  DBT37_0003535 (NagA) [WXI68531.1]
CBM12
  DBT37_0008295 [WXI67674.1]
CBM48+GH13
  DBT37_0002945 (PulA) [WXI68431.1]
  DBT37_0005565 (GlgB) [WXI67181.1]
CBM50
  DBT37_0000305 [WXI67932.1]
  DBT37_0006625 [WXI67354.1]
  DBT37_0002895 [WXI68421.1]
CBM50+CBM50
  DBT37_0008625 [WXI67738.1]
CBM50+CBM50+CBM50
  DBT37_0000795 [WXI68026.1]
CBM50+CBM50+CBM50+CBM50
  DBT37_0009095 [WXI67831.1]